L-tryptophan biosynthesis in Nocardioides flavescens

Class: Amino-acid biosynthesis. Proteins placed by automatic annotation (unreviewed entries).

Sub-pathway: L-tryptophan from chorismate
Step 2 of 5: anthranilate phosphoribosyltransferase (EC 2.4.2.18). Genes: trpD (GRQ65_21595, A0A6L7F4J5)
  N-(5-phospho-beta-D-ribosyl)anthranilate + diphosphate = 5-phospho-alpha-D-ribose 1-diphosphate + anthranilate [RHEA:11768]
Step 4 of 5: indole-3-glycerol-phosphate synthase (EC 4.1.1.48). Genes: trpC (GRQ65_03000, A0A6L7EXT4)
  1-(2-carboxyphenylamino)-1-deoxy-D-ribulose 5-phosphate + H(+) = (1S,2R)-1-C-(indol-3-yl)glycerol 3-phosphate + CO2 + H2O [RHEA:23476]
Step 5 of 5: tryptophan synthase (EC 4.2.1.20). Genes: trpA (GRQ65_03010, A0A6L7EMF4), trpB (GRQ65_05880, A0A6L7ETV1), trpB (GRQ65_03005, A0A6L7EYF5)
  (1S,2R)-1-C-(indol-3-yl)glycerol 3-phosphate + L-serine = D-glyceraldehyde 3-phosphate + L-tryptophan + H2O [RHEA:10532]
